Exchange and demand reactions in Flexilinea flocculi TC1
Subsystem of EMBL GEMs Flexilinea flocculi TC1, a genome-scale metabolic model of Flexilinea flocculi TC1. It holds 107 reactions.

Boundary reactions, extracellular space, both ways: (S)-Propane-1,2-diol; D-Glucose; H2O; 2-Dehydro-D-gluconate; H+; 2-Phosphoglycolate; L-Leucine; 3'-AMP; 3'-cmp; 3'-GMP; 3'-UMP; 4-Aminobenzoate; L-Alanine; Chloride; L-alanine-D-glutamate-meso-2,6-diaminoheptanedioate-D-alanine; Dextrin; L-Arabinose; Acetoacetate; Acetaldehyde; Phosphate; Riboflavin; Ammonium; Aminoimidazole-riboside; D-Alanyl-D-alanine; L-Asparagine; L-Cysteine; D-Alanine; L-Threonine; L-Arginine; Cys-Gly; Maltotriose; D Arabinose; Fe3+; Ornithine; Arsenite; Arsenate; Potassium; Benzoate; Calcium; Citrate; Magnesium; Mn2+; Co2+; Zinc; Succinate; CO2; Coenzyme A; Cu2+; O2; L-Glutamate; 2-Dehydro-3-deoxy-D-gluconate; Deoxyribose; D-Serine; Tetradecanoate (n-C14:0); Fe2+; L-Fucose; D-Glucose 1-phosphate; Alpha-D-Galactose 1-phosphate; D-Galactose; Galactitol; Reduced glutathione; D-Glucuronate; Beta-1,3/1,4-glucan (Barley, n=6, Glc beta1->3,4 Glc); Beta-1,3/1,4-glucan (Barley, n=4, Glc beta1->3,4 Glc); Oxidized glutathione; Hydrogen peroxide; Hydrogen sulfide; L-Histidine; 4-Hydroxyphenylacetate; L-Isoleucine; Alpha L Arabinan; L-Lactate; Laminaribiose; L-Methionine; Molybdate; Undecaprenyl diphosphate; Methanesulfonate; Nitrous oxide; Nicotinate; Nitrite; Nitric oxide; Undecaprenyl diphosphate galactose-rhamnose-mannose-abequose-acetyl; Phenylacetic acid; (R)-Pantothenate; O-Phospho-L-serine; Putrescine; L-Valine; Raffinose; Spermidine; D-Ribose; L-Rhamnose; D-Sorbitol; Sulfur; Sucrose; Thiamin; Trehalose; Undecaprenyl phosphate; Uracil; Xylan (12 backbone units, 3 glcur side chain); Xylan (4 backbone units, 1 glcur side chain); Xylan (8 backbone units, 2 glcur side chain); Xylotriose; D-Xylose; Xylobiose; L-Xylulose.

Boundary reactions, cytosol, leaves the system: 5'-deoxyribose; Molybdate.